A KEGG organism pathway
Organism: Peromyscus leucopus (white-footed mouse) (Eukaryotes > Animals > Mammals > Rodents)
The steps and any description are KEGG's general ones. This genome's genes are matched to them by orthology.

## Reaction sequence 1
Step 1: Lactosylceramide => Globotriaosylceramide. UDP-D-galactose + Lactosylceramide <=> UDP + Globotriaosylceramide (R05960, EC 2.4.1.228). Catalysed by lactosylceramide 4-alpha-galactosyltransferase: A4galt (114686395), 114702818.
Step 2: Globotriaosylceramide => Globoside. UDP-N-acetyl-D-galactosamine + Globotriaosylceramide <=> UDP + Globoside (R05962, EC 2.4.1.79). Catalysed by galactosylgalactosylglucosylceramide beta-D-acetylgalactosaminyltransferase: B3galnt1 (114691707).

## Further reactions
* Lactosylceramide => iGb3-Cer. UDP-D-galactose + Lactosylceramide <=> UDP + iGb3-Cer (R11320, EC 2.4.1.87). Catalysed by alpha-1,3-galactosyltransferase 2: A3galt2 (114682033).
* iGb3-Cer => iGb4-Cer. UDP-N-acetyl-D-galactosamine + iGb3-Cer <=> UDP + iGb4-Cer (R11321, EC 2.4.1.79). Catalysed by galactosylgalactosylglucosylceramide beta-D-acetylgalactosaminyltransferase: B3galnt1.
* iGb4-Cer => (Gal)2 (GalNAc)2 (Glc)1 (Cer)1. UDP-N-acetyl-D-galactosamine + iGb4-Cer <=> UDP + G02977 (R11322, EC 2.4.1.88). Catalysed by globoside alpha-N-acetylgalactosaminyltransferase: Gbgt1 (114702787).
* Globotriaosylceramide => Lactosylceramide. H2O + Globotriaosylceramide <=> D-Galactose + Lactosylceramide (R05961, EC 3.2.1.22). Catalysed by alpha-galactosidase: Gla (114697017).
* Globoside => Globotriaosylceramide. H2O + Globoside <=> N-Acetyl-D-galactosamine + Globotriaosylceramide (R05963, EC 3.2.1.52). Catalysed by hexosaminidase: Hexb (114694692), Hexa (114708920).
* Globoside => Galactosylgloboside. UDP-D-galactose + Globoside <=> UDP + Galactosylgloboside (R05964, EC 2.4.1.-). Catalysed by beta-1,3-galactosyltransferase 5: B3galt5 (114700352).
* (Gal)4 (GalNAc)1 (Glc)1 (GlcNAc)1 (Cer)1 => (Gal)4 (GalNAc)1 (Glc)1 (GlcNAc)1 (LFuc)1 (Cer)1. GDP-L-fucose + G00103 <=> GDP + G00104 (R05904, EC 2.4.1.152). Catalysed by 4-galactosyl-N-acetylglucosaminide 3-alpha-L-fucosyltransferase: Fut9 (114686506).
* Galactosylgloboside => Monosialylgalactosylgloboside. CMP-N-acetylneuraminate + Galactosylgloboside <=> CMP + Monosialylgalactosylgloboside (R05967, EC 2.4.3.2). Catalysed by beta-galactoside alpha-2,3-sialyltransferase (sialyltransferase 4A): St3gal1 (114697712); beta-galactoside alpha-2,3-sialyltransferase (sialyltransferase 4B): St3gal2 (114708059).
* Monosialylgalactosylgloboside => V3(NeuAc)2-Gb5Cer. Monosialylgalactosylgloboside + CMP-N-acetylneuraminate <=> V3(NeuAc)2-Gb5Cer + CMP (R13175, EC 2.4.3.8). Catalysed by alpha-N-acetylneuraminate alpha-2,8-sialyltransferase (sialyltransferase 8A): St8sia1 (114700282).
* Galactosylgloboside => Globo-H. GDP-L-fucose + Galactosylgloboside <=> GDP + Globo-H (R05968, EC 2.4.1.69). Catalysed by galactoside 2-L-fucosyltransferase 1/2: 114684672, Fut1 (114684692), Fut2 (114684704).
* Globo-H => Globo-A. Globo-H + UDP-N-acetyl-D-galactosamine <=> Globo-A + UDP (R13171, EC 2.4.1.40). Catalysed by histo-blood group ABO system transferase: 114684223, 114686950, 114686951, 114692827, 114698882, 114698883.
* Globo-H => Globo-B. Globo-H + UDP-D-galactose <=> Globo-B + UDP (R13172, EC 2.4.1.37). Catalysed by histo-blood group ABO system transferase: 114684223, 114686950, 114686951, 114692827, 114698882, 114698883.
* Globoside => Forssman antigen. UDP-N-acetyl-D-galactosamine + Globoside <=> UDP + Forssman antigen (R05965, EC 2.4.1.88). Catalysed by globoside alpha-N-acetylgalactosaminyltransferase: Gbgt1.
* Forssman antigen => Globoside. H2O + Forssman antigen <=> N-Acetyl-D-galactosamine + Globoside (R05966, EC 3.2.1.49). Catalysed by alpha-N-acetylgalactosaminidase: Naga (114694320).
* Globoside => IV4-alpha-Gal-Gb4Cer. UDP-D-galactose + Globoside <=> UDP + IV4-alpha-Gal-Gb4Cer (R11376, EC 2.4.1.228). Catalysed by lactosylceramide 4-alpha-galactosyltransferase: A4galt, 114702818.
* IV4-alpha-Gal-Gb4Cer => NORint. UDP-N-acetyl-D-galactosamine + IV4-alpha-Gal-Gb4Cer <=> UDP + NORint (R11379, EC 2.4.1.79). Catalysed by galactosylgalactosylglucosylceramide beta-D-acetylgalactosaminyltransferase: B3galnt1.
* NORint => NOR2 antigen. UDP-D-galactose + NORint <=> UDP + NOR2 antigen (R11377, EC 2.4.1.228). Catalysed by lactosylceramide 4-alpha-galactosyltransferase: A4galt, 114702818.

## Compounds on the reference map, across all species
Lactosylceramide; Globotriaosylceramide; Globoside; Forssman antigen; IV3GalNAcb-Gb4Cer; Galactosylgloboside; Monosialylgalactosylgloboside; Globo-H; V3(NeuAc)2-Gb5Cer; (Gal)3 (GalNAc)1 (Glc)1 (Neu5Ac)2 (Cer)1; (Gal)3 (GalNAc)1 (Glc)1 (GlcNAc)1 (Cer)1; (Gal)4 (GalNAc)1 (Glc)1 (GlcNAc)1 (Cer)1; (Gal)4 (GalNAc)1 (Glc)1 (GlcNAc)1 (LFuc)1 (Cer)1; GalGb3Cer; (Gal)4 (Glc)1 (Cer)1; (Gal)5 (Glc)1 (Cer)1; Disialosylglobopentaosylceramide; iGb4-Cer; iGb3-Cer; Globo-A; (Gal)2 (GalNAc)2 (Glc)1 (Cer)1; IV4-alpha-Gal-Gb4Cer; NORint; NOR2 antigen; Globo-B

This pathway is Glycosphingolipid biosynthesis - globo and isoglobo series - Peromyscus leucopus (white-footed mouse).
KEGG pathway pleu00603
Class: Metabolism > Glycan biosynthesis and metabolism

## Modules complete in this genome
* Glycosphingolipid biosynthesis, globo-series, LacCer => Gb4Cer (M00068)

## Related pathways
* Sphingolipid metabolism
